Organism: Solanum tuberosum
Source: MapMan bin assignment (Mercator4 v7, UniTato)

Topoisomerase-VI complex (5):
PGSC0003DMG401026086, Soltu.DM.03G018740, Soltu.DM.03G021220, Soltu.DM.07G027180, Soltu.DM.08G028330

Accessory protein *(PRD1/MEI1) (1):
Soltu.DM.03G027960

Accessory protein *(PRD2/MEI4) (1):
Soltu.DM.07G000890

Accessory protein *(PRD3/PAIR1) (1):
Soltu.DM.01G033680

Accessory protein *(DFO) (1):
Soltu.DM.06G032630

MapMan bin: Cell division > meiotic recombination > meiotic double strand break initiation
Identifier: 12.3.2
Parent bin: Cell division > meiotic recombination
Child terms with annotated genes: Cell division > meiotic recombination > meiotic double strand break initiation > meiotic topoisomerase-VI complex (5); Cell division > meiotic recombination > meiotic double strand break initiation > accessory protein *(PRD1/MEI1) (1); Cell division > meiotic recombination > meiotic double strand break initiation > accessory protein *(PRD2/MEI4) (1); Cell division > meiotic recombination > meiotic double strand break initiation > accessory protein *(PRD3/PAIR1) (1); Cell division > meiotic recombination > meiotic double strand break initiation > accessory protein *(DFO) (1)
